photorespiration

Organism: Volvox carteri
Source: VcarteriCyc enzyme list, placed on PMN pathways by enzyme name (computationally predicted pathway/genome database)

Reaction steps:
1. D-ribulose-1,5-bisphosphate + dioxygen => 2-phosphoglycolate + 3-phospho-D-glycerate + 2 H+ (EC 1.13.11; RXN-961)
   no enzyme is linked to this step in the database
2. H2O + 2-phosphoglycolate => glycolate + phosphate (EC 3.1.3.18; GPH-RXN)
   enzyme: phosphoglycolate phosphatase, encoded by Vocar.0001s1317, Vocar.0002s0397, Vocar.0040s0079
3. glycolate + dioxygen => glyoxylate + hydrogen peroxide (EC 1.1.3.15; RXN-969)
   no enzyme is linked to this step in the database
4. glycine + hydroxypyruvate <=> glyoxylate + L-serine (EC 2.6.1.45; SERINE-GLYOXYLATE-AMINOTRANSFERASE-RXN)
   enzyme: serine-glyoxylate aminotransferase, encoded by Vocar.0024s0165
5. H+ + hydroxypyruvate + NADH <=> D-glycerate + NAD+ (EC 1.1.1.29; GLYCERATE-DEHYDROGENASE-RXN)
   no enzyme is linked to this step in the database
6. D-glycerate + ATP => H+ + 3-phospho-D-glycerate + ADP (EC 2.7.1.31; GLY3KIN-RXN)
   enzyme: D-glycerate 3-kinase, encoded by Vocar.0007s0109
7. glycine + a tetrahydrofolate + NAD+ => a 5,10-methylenetetrahydrofolate + ammonium + CO2 + NADH (EC 1.4.1.27; GCVMULTI-RXN)
   no enzyme is linked to this step in the database
   follows step 4
8. L-glutamate + glyoxylate <=> 2-oxoglutarate + glycine (EC 2.6.1.4; GLYCINE-AMINOTRANSFERASE-RXN)
   enzyme: glycine transaminase, encoded by Vocar.0028s0159
   follows step 3
9. glycine + a 5,10-methylenetetrahydrofolate + H2O <=> L-serine + a tetrahydrofolate (EC 2.1.2.1; GLYOHMETRANS-RXN)
   enzyme: 5,10-methylenetetrahydrofolate:glycine hydroxymethyltransferase, encoded by Vocar.0041s0018, Vocar.0001s1378, Vocar.0013s0225
   follows step 7

Genes (9): Vocar.0001s1317, Vocar.0002s0397, Vocar.0040s0079, Vocar.0024s0165, Vocar.0007s0109, Vocar.0028s0159, Vocar.0041s0018, Vocar.0001s1378, Vocar.0013s0225

Identifier: PWY-181
Synonyms: C2 photorespiratory carbon oxidation cycle; PCO cycle
Pathway class: Photosynthesis
Linked pathways: glycolate -> glycolate and glyoxylate degradation II; hydrogen peroxide -> superoxide radicals degradation; 3-phospho-D-glycerate -> Calvin-Benson-Bassham cycle; D-ribulose-1,5-bisphosphate -> Calvin-Benson-Bassham cycle
Evidence in the reference record: computational

Summary (from the reference record of this pathway):
General Information: Rubisco (ribulose bisphosphate carboxylase/oxygenase) is a bifunctional enzyme that catalyzes both the carboxylation and oxygenation of D-ribulose-1,5-bisphosphate (RuBP). The carboxylation process is generally known as CO2 fixation (Calvin-Benson-Bassham cycle) whereas the oxygenation process is known as photorespiration (this pathway). Oxygenation of RuBP leads to the production of one molecule of 3-phospho-D-glycerate and one of 2-phosphoglycolate. The two substrates (O2 and CO2) are competitive with regard to rubisco, so that an increase in CO2 concentration inhibits oxygenation and vice versa. Another important factor influencing the rate of oxygenation is temperature. Photorespiration is enhanced by high temperature. The reasons for this are twofold: (i) as temperatures increase the solubility of CO2 diminishes more rapidly than that of O2 and (ii) the specificity factor (Ω) of Rubisco (which represents a measure of the relative specificity of CO2 with O2) decreases with increasing temperatures between 7°C and 35°C. Under conditions of low CO2 and high O2 concentrations, RuBP is oxidized to 3-phosphoglycerate and 2-phosphoglycolate. The latter cannot be used in the Calvin-Benson-Bassham cycle and, instead, is salvaged in the photorespiration pathway. This salvage pathway involves three types of organelles: chloroplasts, peroxisomes and mitochondria. The main features of this pathway include: (i) the conversion of two-carbon molecule, 2-phosphoglycolate, into glycine; (ii) the decarboxylation of two glycines, which generates serine, CO2 and NH3; and (iii) the conversion of the three-carbon serine into 3-phosphoglycerate, which re-enters the CO2 fixation Calvin-Benson-Bassham cycle. The first step of the pathway involves the dephosphorylation of 2-phosphoglycolate, which not only recycles Pi within the chloroplast but also prevents accumulation of 2-phosphoglycolate, a potent inhibitor of triose-P isomerase (EC 5.3.1.1). In its dephosphorylated form glycolate is exported to the cytoplasm where it is oxidized in the peroxisomes to glyoxylate. The hydrogen peroxide generated during this step is detoxified by catalases (see superoxide radicals degradation; [PMID 15012254]) in the peroxisome. Glyoxylate is then converted into glycine by two different enzymes: serine:glyoxylate aminotransferase (EC 2.6.1.45) and glutamate:glyoxylate aminotransferase (EC 2.6.1.4). The actual desired outcome is the conversion of glyoxylate into hydroxypyruvate, which is the other products of serine:glyoxylate aminotransferase (glyoxylate + L-serine ↔ hydroxypyruvate + glycine). Glycine is in fact converted into serine in the mitochondrion by glycine decarboxylase where it is extremely abundant. Glycine decarboxylase has four different subunit (P, H, T and L), which catalyze the transfer of a methylene group from glycine to tetrahydropteroyl mono-L-glutamate with the concomitant release of NH3 and CO2, and production of NADH. [Note: NH3, which is an extremely valuable resource, is efficiently refixed by glutamine synthetase (EC 6.3.1.2) in the chloroplast. Moreover, the release of CO2 during the formation of serine decreases the overall efficiency of photosynthesis.] The methylene group is then transferred to another glycine molecule to form serine by a serine hydroxylmetyltransferase (EC 2.1.2.1). Back in the peroxisome, serine is used to convert glyoxylate into hydroxypyruvate via serine:glyoxylate aminotransferase (EC 2.6.1.45) as mentioned above. The last of the peroxisome steps consists in the reduction of hydroxypyruvate into D-glycerate by an NADH-dependent hydroxypyruvate reductase. Glycerate is then redirected to the chloroplast where it is phosphorylated to 3-phospho-D-glycerate and reenters the Calvin cycle. The outcome of photorespiration is loss of CO2 and energy in photosynthetic cells. The biological function of photorespiration is not clear. One possibility is that photorespiration is necessary under conditions of high light intensity and low CO2 concentration (i.e. when stomata is closed under water stress) to dissipate excess ATP and reducing power from the photosynthesis light reactions, thus to prevent damage to the photosynthetic apparatus.
